Organism: Candidatus [Bacteroides] periocalifornicus. Proteins placed by automatic annotation (unreviewed entries).

Sub-pathway: menaquinol from 1,4-dihydroxy-2-naphthoate
Step 2 of 2: demethylmenaquinone methyltransferase (EC 2.1.1.163). Genes: menG (AL399_03460, A0A0Q4B8C1)
  a 2-demethylmenaquinol + S-adenosyl-L-methionine = a menaquinol + S-adenosyl-L-homocysteine + H(+) [RHEA:42640]

Not placed at a step:
Member: 5,8-dihydroxy-2-naphthoate synthase (EC 4.1.99.29). Genes: mqnD (AL399_06930, A0A0Q4B6Z1)
  cyclic dehypoxanthinylfutalosinate = 1,4-dihydroxy-6-naphthoate + dihydroxyacetone [RHEA:33087]
Member: chorismate dehydratase (EC 4.2.1.151). Genes: mqnA (AL399_01385, A0A0Q4B9C3)
  chorismate = 3-[(1-carboxyvinyl)-oxy]benzoate + H2O [RHEA:40051]

Pathway: menaquinone biosynthesis (quinol/quinone metabolism) in Candidatus [Bacteroides] periocalifornicus.
